A KEGG organism pathway
Organism: Methylomonas koyamae (Prokaryotes > Bacteria > other Gammaproteobacteria > Methylomonas)
Projected from a reference pathway through KEGG orthologs, so not all of it need apply to this organism.

Genes:
  MKLM6_3605: preprotein translocase subunit SecY [K03076]
  MKLM6_3635: preprotein translocase subunit SecE [K03073]
  MKLM6_1026: preprotein translocase subunit SecG [K03075]
  MKLM6_1395: preprotein translocase subunit SecD [K03072]
  MKLM6_3810: preprotein translocase subunit SecF [K03074]
  MKLM6_1396: preprotein translocase subunit YajC [K03210]
  MKLM6_3539: membrane protein insertase [K03217]
  MKLM6_2166: hypothetical protein [K03070; EC 7.4.2.8]
  MKLM6_2967: preprotein translocase subunit SecA [K03070; EC 7.4.2.8]
  MKLM6_4018: Protein-export protein SecB [K03071]
  MKLM6_0955: signal recognition particle [K03106; EC 3.6.5.4]
  MKLM6_1717: signal recognition particle-docking protein FtsY [K03110]
  MKLM6_1620: hypothetical protein [K03116]
  MKLM6_1628: hypothetical protein [K03116]
  MKLM6_4248: preprotein translocase subunit TatA [K03116]
  MKLM6_4247: twin arginine-targeting protein translocase TatB [K03117]
  MKLM6_4246: twin-arginine protein translocation system subunit TatC [K03118]
  MKLM6_1405: signal peptidase I [K03100; EC 3.4.21.89]
  MKLM6_0396: signal peptidase II [K03101; EC 3.4.23.36]

The pathway described above: Protein export - Methylomonas koyamae
KEGG pathway mko03060
Class: Genetic Information Processing > Folding, sorting and degradation
